# Two-component system - Achromobacter seleniivolatilans
KEGG pathway asel02020
Organism: Achromobacter seleniivolatilans (Prokaryotes > Bacteria > Betaproteobacteria > Achromobacter)
Projected from a reference pathway through KEGG orthologs, so not all of it need apply to this organism.
Class: Environmental Information Processing > Signal transduction

Two-component signal transduction systems enable bacteria to sense, respond, and adapt to changes in their environment or in their intracellular state. Each two-component system consists of a sensor protein-histidine kinase (HK) and a response regulator (RR). In the prototypical two-component pathway, the sensor HK phosphorylates its own conserved His residue in response to a signal(s) in the environment. Subsequently, the phosphoryl group of HK is transferred onto a specific Asp residue on the RR. The activated RR can then effect changes in cellular physiology, often by regulating gene expression. Two-component pathways thus often enable cells to sense and respond to stimuli by inducing changes in transcription.

Interactions and regulation (reference wiring, genes placed by orthology)
* Orthophosphate is linked to phoR (relation type not given).
* phoR activates phoB by phosphorylation.
* Nitrate/Nitrite is linked to RAS12_08700 [narX] (relation type not given).
* RAS12_08700 [narX] activates RAS12_08695 [narL] by phosphorylation.
* RAS12_08695 [narL] induces expression of RAS12_08740 [narG], narH, narJ and narI.
* Potassium cation is linked to RAS12_15605 [envZ]/RAS12_17150 [envZ] (relation type not given).
* RAS12_15605 [envZ]/RAS12_17150 [envZ] activates ompR/RAS12_17155 [ompR] by phosphorylation.
* RAS12_03500 [cpxR] induces expression of RAS12_14260 [degP]/RAS12_15290 [degP].
* D-Glucose is linked to RAS12_06875 [rcsC] group (RAS12_06875 [rcsC], RAS12_06885 [rcsC], RAS12_17905 [rcsC], RAS12_27095 [rcsC], RAS12_27100 [rcsC], RAS12_27545 [rcsC]) (relation type not given).
* Copper is linked to RAS12_13035 [cusS]/RAS12_19535 [cusS]/RAS12_24420 [cusS] (relation type not given).
* RAS12_13035 [cusS]/RAS12_19535 [cusS]/RAS12_24420 [cusS] activates RAS12_13040 [cusR] group (RAS12_13040 [cusR], RAS12_19530 [cusR], RAS12_24415 [cusR], RAS12_24425 [cusR]) by phosphorylation.
* RAS12_00025 [evgS] activates RAS12_00075 [evgA] by phosphorylation.
* Potassium cation activates RAS12_16585 [kdpD].
* RAS12_16585 [kdpD] activates kdpE by phosphorylation.
* kdpE induces expression of kdpA, kdpB and kdpC.
* RAS12_16060 [tctE] group (RAS12_16060 [tctE], RAS12_18285 [tctE], RAS12_18995 [tctE], RAS12_21830 [tctE]) activates RAS12_16055 [tctD] group (RAS12_16055 [tctD], RAS12_18290 [tctD], RAS12_18990 [tctD], RAS12_21825 [tctD]) by phosphorylation.
* RAS12_16055 [tctD] group induces expression of RAS12_06720 [tctA] group (RAS12_06720 [tctA], RAS12_09445 [tctA], RAS12_18250 [tctA], RAS12_18275 [tctA], RAS12_21845 [tctA]), RAS12_06725 [tctB] group (RAS12_06725 [tctB], RAS12_18245 [tctB], RAS12_18280 [tctB], RAS12_21840 [tctB]) and RAS12_08455 [tctC] group (RAS12_08455 [tctC], RAS12_13675 [tctC], RAS12_17000 [tctC], RAS12_21835 [tctC]).
* Colistin (INN)/Polymyxin B (INN) is linked to RAS12_06195 [parS]/RAS12_06685 [parS] (relation type not given).
* RAS12_06195 [parS]/RAS12_06685 [parS] activates RAS12_06190 [parR] by phosphorylation.
* RAS12_06190 [parR] induces expression of RAS12_15780 [mexX] and RAS12_15785 [mexY].

Genes
* phoR (RAS12_19525): phosphate regulon sensor histidine kinase PhoR [K07636; EC 2.7.13.3]
* phoB (RAS12_19520): phosphate regulon transcriptional regulator PhoB [K07657]
* pstS (RAS12_29490): phosphate ABC transporter substrate-binding protein PstS [K02040]
* RAS12_10695: phosphatase PAP2 family protein [K09474; EC 3.1.3.2]
* RAS12_15605: ATP-binding protein [K07638; EC 2.7.13.3]
* RAS12_17150: ATP-binding protein [K07638; EC 2.7.13.3]
* ompR (RAS12_15600): two-component system response regulator OmpR [K07659]
* RAS12_17155: response regulator [K07659]
* RAS12_03500: response regulator transcription factor [K07662]
* RAS12_14260: DegQ family serine endoprotease [K04771; EC 3.4.21.107]
* RAS12_15290: DegQ family serine endoprotease [K04771; EC 3.4.21.107]
* RAS12_08765: efflux RND transporter periplasmic adaptor subunit [K07799]
* RAS12_13050: efflux RND transporter periplasmic adaptor subunit [K07799]
* RAS12_19320: MdtA/MuxA family multidrug efflux RND transporter periplasmic adaptor subunit [K07799]
* RAS12_08770: multidrug efflux RND transporter permease subunit [K07788]
* RAS12_13045: efflux RND transporter permease subunit [K07788]
* RAS12_19315: MdtB/MuxB family multidrug efflux RND transporter permease subunit [K07788]
* RAS12_08775: efflux RND transporter permease subunit [K07789]
* RAS12_19310: multidrug efflux RND transporter permease subunit [K07789]
* RAS12_13035: heavy metal sensor histidine kinase [K07644; EC 2.7.13.3]
* RAS12_19535: heavy metal sensor histidine kinase [K07644; EC 2.7.13.3]
* RAS12_24420: heavy metal sensor histidine kinase [K07644; EC 2.7.13.3]
* RAS12_13040: heavy metal response regulator transcription factor [K07665]
* RAS12_19530: heavy metal response regulator transcription factor [K07665]
* RAS12_24415: heavy metal response regulator transcription factor [K07665]
* RAS12_24425: heavy metal response regulator transcription factor [K07665]
* RAS12_06430: flagellar transcriptional regulator FlhD [K02403]
* flhD (RAS12_09770): flagellar transcriptional regulator FlhD [K02403]
* flhC (RAS12_09765): flagellar transcriptional regulator FlhC [K02402]
* RAS12_09785: flagellin [K02406]
* RAS12_09775: RNA polymerase sigma factor FliA [K02405]
* RAS12_05045: MotA/TolQ/ExbB proton channel family protein [K02556]
* motA (RAS12_09760): flagellar motor stator protein MotA [K02556]
* RAS12_16585: sensor histidine kinase KdpD [K07646; EC 2.7.13.3]
* kdpE (RAS12_16590): two-component system response regulator KdpE [K07667]
* kdpA (RAS12_16570): potassium-transporting ATPase subunit KdpA [K01546]
* kdpB (RAS12_16575): potassium-transporting ATPase subunit KdpB [K01547; EC 7.2.2.6]
* kdpC (RAS12_16580): potassium-transporting ATPase subunit KdpC [K01548]
* RAS12_16060: sensor histidine kinase N-terminal domain-containing protein [K07649; EC 2.7.13.3]
* RAS12_18285: sensor histidine kinase [K07649; EC 2.7.13.3]
* RAS12_18995: extracellular solute-binding protein [K07649; EC 2.7.13.3]
* RAS12_21830: sensor histidine kinase N-terminal domain-containing protein [K07649; EC 2.7.13.3]
* RAS12_16055: response regulator transcription factor [K07774]
* RAS12_18290: response regulator [K07774]
* RAS12_18990: response regulator transcription factor [K07774]
* RAS12_21825: response regulator [K07774]
* RAS12_06720: tripartite tricarboxylate transporter permease [K07793]
* RAS12_09445: tripartite tricarboxylate transporter permease [K07793]
* RAS12_18250: tripartite tricarboxylate transporter permease [K07793]
* RAS12_18275: tripartite tricarboxylate transporter permease [K07793]
* RAS12_21845: tripartite tricarboxylate transporter permease [K07793]
* RAS12_06725: tripartite tricarboxylate transporter TctB family protein [K07794]
* RAS12_18245: tripartite tricarboxylate transporter TctB family protein [K07794]
* RAS12_18280: tripartite tricarboxylate transporter TctB family protein [K07794]
* RAS12_21840: tripartite tricarboxylate transporter TctB family protein [K07794]
* RAS12_08455: tripartite tricarboxylate transporter substrate binding protein [K07795]
* RAS12_13675: tripartite tricarboxylate transporter substrate binding protein [K07795]
* RAS12_17000: tripartite tricarboxylate transporter substrate binding protein BugD [K07795]
* RAS12_21835: tripartite tricarboxylate transporter substrate binding protein [K07795]
* RAS12_20615: COX15/CtaA family protein [K02259; EC 1.17.99.9]
* dnaA (RAS12_21730): chromosomal replication initiator protein DnaA [K02313]
* RAS12_14645: AMP-binding protein [K03367; EC 6.1.1.13]
* RAS12_18905: D-alanine--poly(phosphoribitol) ligase [K03367; EC 6.1.1.13]
* RAS12_18910: MBOAT family O-acyltransferase [K03739]
* RAS12_14640: acyl carrier protein [K14188; EC 6.1.1.13]
* RAS12_18925: acyl carrier protein [K14188; EC 6.1.1.13]
* RAS12_18920: D-alanyl-lipoteichoic acid biosynthesis protein DltD [K03740]
* RAS12_28865: D-alanyl-lipoteichoic acid biosynthesis protein DltD [K03740]
* RAS12_06195: ATP-binding protein [K18072; EC 2.7.13.3]
* RAS12_06685: ATP-binding protein [K18072; EC 2.7.13.3]
* RAS12_06190: response regulator [K18073]
* RAS12_15780: MexX/AxyX family multidrug efflux RND transporter periplasmic adaptor subunit [K18094]
* RAS12_15785: multidrug efflux RND transporter permease subunit [K18095]
* RAS12_06380: CoA ester lyase [K01644; EC 4.1.3.34]
* RAS12_07765: aldolase/citrate lyase family protein [K01644; EC 4.1.3.34]
* RAS12_08700: type IV pili methyl-accepting chemotaxis transducer N-terminal domain-containing protein [K07673; EC 2.7.13.3]
* RAS12_08695: response regulator transcription factor [K07684]
* RAS12_08740: nitrate reductase subunit alpha [K00370; EC 1.7.5.1, 1.7.99.-]
* narH (RAS12_08735): nitrate reductase subunit beta [K00371; EC 1.7.5.1, 1.7.99.-]
* narI (RAS12_08725): respiratory nitrate reductase subunit gamma [K00374; EC 1.7.5.1, 1.7.99.-]
* narJ (RAS12_08730): nitrate reductase molybdenum cofactor assembly chaperone [K00373]
* RAS12_06875: response regulator [K07677; EC 2.7.13.3]
* RAS12_06885: ATP-binding protein [K07677; EC 2.7.13.3]
* RAS12_17905: ATP-binding protein [K07677; EC 2.7.13.3]
* RAS12_27095: ATP-binding protein [K07677; EC 2.7.13.3]
* RAS12_27100: ATP-binding protein [K07677; EC 2.7.13.3]
* RAS12_27545: ATP-binding protein [K07677; EC 2.7.13.3]
* RAS12_00380: response regulator [K07687]
* RAS12_06870: response regulator transcription factor [K07687]
* RAS12_11520: response regulator transcription factor [K07687]
* RAS12_17910: response regulator transcription factor [K07687]
* RAS12_18635: response regulator transcription factor [K07687]
* RAS12_20945: response regulator [K07687]
* RAS12_27040: response regulator transcription factor [K07687]
* RAS12_27075: response regulator transcription factor [K07687]
* RAS12_27090: response regulator transcription factor [K07687]
* RAS12_27110: response regulator transcription factor [K07687]
* RAS12_27120: response regulator [K07687]
* RAS12_27530: response regulator [K07687]
* RAS12_00025: response regulator [K07679; EC 2.7.13.3]
* RAS12_00075: response regulator transcription factor [K07690]
* ampC (RAS12_02025): class [K01467; EC 3.5.2.6]
